Cobalamin transport and metabolism - Archangium gephyra
KEGG pathway age04980
Organism: Archangium gephyra (Prokaryotes > Bacteria > Myxococcota > Archangium)
Genes are placed on KEGG's reference pathway by orthology. The organism may not use every step.
Class: Organismal Systems > Digestive system

[Interactions and regulation (reference wiring, genes placed by orthology)]
- AA314_08606 [MMAB] activates Cob(II)alamin by binding.
- Cobamide coenzyme activates AA314_02320 [MUT]/AA314_02321 [MUT].
- Cobamide coenzyme binds AA314_02322 [MMAA].
- AA314_02322 [MMAA] binds AA314_02320 [MUT]/AA314_02321 [MUT].

[Genes]
- AA314_08606: ATP Cob(I)alamin adenosyltransferase [K00798; EC 2.5.1.17]
- AA314_02322: putative periplasmic protein kinase ArgK [K07588; EC 3.6.5.-]
- AA314_02320: Methylmalonyl-CoA mutase [K01847; EC 5.4.99.2]
- AA314_02321: Methylmalonyl-CoA mutase [K01847; EC 5.4.99.2]
- AA314_03307: 5-methyltetrahydrofolate--homocysteine methyltransferase [K00548; EC 2.1.1.13]
